One subsystem of EMBL GEMs Ezakiella massiliensis Marseille P2951, a genome-scale metabolic model of Ezakiella massiliensis Marseille P2951: 4 reactions and 3 genes.
The model file names no subsystems; reactions are grouped by the subsystem or pathway that their identifiers have in BiGG, VMH, KEGG or MetaCyc, so a group may be only a fragment of its pathway.

reaction | equation | compartment | EC | gene rule | PMID
Hydroxyacylglutathione hydrolase | H2O + (R)-S-Lactoylglutathione → Reduced glutathione + H+ + D-Lactate | cytosol | 3.1.2.6 | WP_075573695.1 | -
Lacaldehyde reductase (R-propane-1,2-diol forming) | H+ + D-Lactaldehyde + Nicotinamide adenine dinucleotide - reduced ⇌ (R)-Propane-1,2-diol + Nicotinamide adenine dinucleotide | cytosol | 1.1.1.77 | - | -
Methylglyoxal synthase | Dihydroxyacetone phosphate → Methylglyoxal + Phosphate | cytosol | 4.2.3.3 | WP_083427793.1 (can also be spontaneous) | -
Aldose reductase (methylglyoxal) | H+ + Methylglyoxal + Nicotinamide adenine dinucleotide phosphate - reduced → Acetol + Nicotinamide adenine dinucleotide phosphate | cytosol | 1.1.1.- | WP_075574615.1 | -

Genes: WP_075574615.1, WP_075573695.1, WP_083427793.1

Subsystem: Methylglyoxal Metabolism